MapMan bin: Chromatin organisation > post-translational histone modification > histone methylation > KDM1-type histone demethylase activities
Species: Physcomitrium patens
Database: MapMan bin assignment (MapMan store resource 542)
Identifier: 12.3.1.3
Parent bin: Chromatin organisation > post-translational histone modification > histone methylation
Child terms with annotated genes: Chromatin organisation > post-translational histone modification > histone methylation > KDM1-type histone demethylase activities > histone demethylase (KDM1a/b/c) (2); Chromatin organisation > post-translational histone modification > histone methylation > KDM1-type histone demethylase activities > histone demethylase (KDM1d) (4)

Chromatin organisation > post-translational histone modification > histone methylation > KDM1-type histone demethylase activities > histone demethylase (KDM1a/b/c) (2):
pp3c14_17210v3.1, pp3c10_16040v3.1

Chromatin organisation > post-translational histone modification > histone methylation > KDM1-type histone demethylase activities > histone demethylase (KDM1d) (4):
pp3c1_6385v3.1 pp3c2_35433v3.1 pp3c1_1170v3.1 pp3c1_6380v3.1
